DTTP biosynthesis in Agrococcus sediminis

Class: Pyrimidine metabolism. Proteins placed by automatic annotation (unreviewed entries).

Member: thymidylate synthase (EC 2.1.1.45). Genes: thyA (FQ330_10565, A0A5M8QB70)
  dUMP + (6R)-5,10-methylene-5,6,7,8-tetrahydrofolate = 7,8-dihydrofolate + dTMP [RHEA:12104]
